Polypeptide chain elongation in Brevibacillus fluminis

Class: Protein biosynthesis. Proteins placed by automatic annotation (unreviewed entries).

Other members. Genes: efp (EDM56_25895, A0A3M8CZU9)
